Organism: Setaria viridis
Source: PlantRegMap
Method: promoter motif matches that lie in conserved elements or pass the FunTFBS conservation filter

Targets with a functional binding site (FunTFBS) (19):
Sevir.1G172500, Sevir.1G206600, Sevir.3G086400, Sevir.3G119300, Sevir.4G116300, Sevir.4G296900, Sevir.5G082700, Sevir.6G096800, Sevir.6G193200, Sevir.7G063700, Sevir.7G122500, Sevir.7G316100, Sevir.8G062100, Sevir.9G006100, Sevir.9G048000, Sevir.9G183000, Sevir.9G188100, Sevir.9G378500, Sevir.9G406400

Targets with a motif in a conserved element (43):
Sevir.1G299700, Sevir.2G043800, Sevir.2G313200, Sevir.2G402800, Sevir.2G428800, Sevir.2G443800, Sevir.3G020100, Sevir.3G030200, Sevir.3G075300, Sevir.3G221800, Sevir.3G407300, Sevir.4G082300, Sevir.4G103000, Sevir.4G247400, Sevir.4G291300, Sevir.4G291400, Sevir.5G127300, Sevir.5G145500, Sevir.5G169300, Sevir.5G307100, Sevir.5G431400, Sevir.6G043900, Sevir.6G105000, Sevir.6G121900, Sevir.6G164800,
Sevir.6G170500, Sevir.6G217000, Sevir.7G079000, Sevir.7G095400, Sevir.7G156000, Sevir.7G185400, Sevir.7G213200, Sevir.7G230200, Sevir.7G243100, Sevir.8G052500, Sevir.9G078100, Sevir.9G078500, Sevir.9G120700, Sevir.9G120800, Sevir.9G422400, Sevir.9G428500, Sevir.9G450000, Sevir.9G496800

Regulon: Sevir.4G200400 targets
